Organism: Galdieria sulphuraria
Source: MapMan bin assignment (Mercator4 X4, Ensembl Plants 39)

Genes assigned to this bin (1):
- Gasu_34190 (ubiquinone/menaquinone biosynthesis methyltransferase)

MapMan bin: Coenzyme metabolism > prenylquinone synthesis > ubiquinone synthesis > C-methyltransferase (COQ5)
Identifier: 7.8.2.4
Parent bin: Coenzyme metabolism > prenylquinone synthesis > ubiquinone synthesis
